A KEGG organism pathway
Organism: Enterobacter adelaidei (Prokaryotes > Bacteria > Enterobacteria > Enterobacter)
Projected from a reference pathway through KEGG orthologs, so not all of it need apply to this organism.
Only part of this genome's gene assignments is listed here.

[Genes]
* dnaK (AAHF05_03245): molecular chaperone DnaK [K04043]
* groL (AAHF05_01895): (GenBank) chaperonin GroEL [K04077; EC 5.6.1.7]
* htpG (AAHF05_05075): molecular chaperone HtpG [K04079]
* AAHF05_12480: gamma-glutamylcyclotransferase [K07232; EC 4.3.2.7]

Name of this pathway: Integrated stress response (ISR) signaling pathway - Enterobacter adelaidei
KEGG pathway eax04156
Class: Cellular Processes > Cell growth and death
